# Integrated stress response (ISR) signaling pathway - Streptomyces kordofanensis
KEGG pathway skor04156
Organism: Streptomyces kordofanensis (Prokaryotes > Bacteria > Actinomycetota > Streptomyces)
Genes are placed on KEGG's reference pathway by orthology. The organism may not use every step.
Only part of this genome's gene assignments is listed here.
Class: Cellular Processes > Cell growth and death

[Genes]
- groL (LUW75_08430): chaperonin GroEL [K04077; EC 5.6.1.7]
- groL (LUW75_13950): chaperonin GroEL [K04077; EC 5.6.1.7]
